Organism: Homo sapiens
Modification: phosphorylation
Evidence: text mining, prediction, high-throughput screens or automatic expansion of pathway diagrams; not curated as such by hand; the effect may be indirect

Proteins and sites reported downstream:
CTNNB1: Ser45 [REACH, RLIMS-P, Sparser; PMID 12000790, 27768599]

Upstream protein: AXIN1
Protein name: Axin-1